A KEGG organism pathway
Organism: Modestobacter italicus (Prokaryotes > Bacteria > Actinomycetota > Modestobacter)
Genes are placed on KEGG's reference pathway by orthology. The organism may not use every step.

[Reactions]
* (3S,6R)-6-Isopropenyl-3-methyl-2-oxo-oxepanone => (5R)-6-Hydroxy-5-isopropenyl-2-methylhexanoate. (3S,6R)-6-Isopropenyl-3-methyl-2-oxo-oxepanone + H2O <=> (5R)-6-Hydroxy-5-isopropenyl-2-methylhexanoate (R06391, EC 3.1.1.83). Catalysed by epsilon-lactone hydrolase: MODMU_4064.
* (4R,7R)-4-Isopropenyl-7-methyl-2-oxo-oxepanone => (3R)-6-Hydroxy-3-isopropenyl-heptanoate. (4R,7R)-4-Isopropenyl-7-methyl-2-oxo-oxepanone + H2O <=> (3R)-6-Hydroxy-3-isopropenyl-heptanoate (R06390, EC 3.1.1.83). Catalysed by epsilon-lactone hydrolase: MODMU_4064.
* Perillyl aldehyde => Perillic acid. Perillyl aldehyde + H2O + NAD+ <=> Perillic acid + NADH + H+ (R06366, EC 1.2.1.3). Catalysed by aldehyde dehydrogenase (NAD+): MODMU_2923, ald (MODMU_4802).
* (3S,6S)-6-Isopropenyl-3-methyl-2-oxo-oxepanone => (5S)-6-Hydroxy-5-isopropenyl-2-methylhexanoate. (3S,6S)-6-Isopropenyl-3-methyl-2-oxo-oxepanone + H2O <=> (5S)-6-Hydroxy-5-isopropenyl-2-methylhexanoate (R06393, EC 3.1.1.83). Catalysed by epsilon-lactone hydrolase: MODMU_4064.
* (4S,7R)-4-Isopropenyl-7-methyl-2-oxo-oxepanone => (3S)-6-Hydroxy-3-isopropenyl-heptanoate. (4S,7R)-4-Isopropenyl-7-methyl-2-oxo-oxepanone + H2O <=> (3S)-6-Hydroxy-3-isopropenyl-heptanoate (R06392, EC 3.1.1.83). Catalysed by epsilon-lactone hydrolase: MODMU_4064.
* (R)-Limonene => Limonene-1,2-epoxide. (R)-Limonene + NADH + Oxygen + H+ <=> Limonene-1,2-epoxide + NAD+ + H2O (R06398, EC 1.14.13.107). Catalysed by limonene 1,2-monooxygenase: limB (MODMU_2453).
* (S)-Limonene => (4S)-Limonene-1,2-epoxide. (S)-Limonene + NADH + H+ + Oxygen <=> (4S)-Limonene-1,2-epoxide + NAD+ + H2O (R09385, EC 1.14.13.107). Catalysed by limonene 1,2-monooxygenase: limB.
* (S)-Limonene => (4S)-Limonene-1,2-epoxide. (S)-Limonene + NADPH + Oxygen + H+ <=> (4S)-Limonene-1,2-epoxide + NADP+ + H2O (R09389, EC 1.14.13.107). Catalysed by limonene 1,2-monooxygenase: limB.
* (R)-Limonene => Limonene-1,2-epoxide. (R)-Limonene + NADPH + Oxygen + H+ <=> Limonene-1,2-epoxide + NADP+ + H2O (R09393, EC 1.14.13.107). Catalysed by limonene 1,2-monooxygenase: limB.

This pathway is Limonene and pinene degradation - Modestobacter italicus.
KEGG pathway mmar00903
Class: Metabolism > Metabolism of terpenoids and polyketides
